Pathway: Carbon fixation pathways in prokaryotes - Winmispira thermophila DSM 6192
KEGG pathway sta00720
Organism: Winmispira thermophila DSM 6192 (Prokaryotes > Bacteria > Spirochaetota > Winmispira)
Genes are placed on KEGG's reference pathway by orthology. The organism may not use every step.
Class: Metabolism > Energy metabolism

Carbon fixation is an important pathway for autotrophs living in various environments. Plants and cyanobacteria fix CO2 as organic compounds using solar energy mainly by the reductive pentose phosphate cycle (also called Calvin cycle, Calvin-Benson cycle, or Calvin-Benson-Bassham cycle). There are, at least, five additional carbon fixation pathways known to exist in autotrophic bacteria and archaea, which differ in reducing compounds, energy source, and oxygen sensitivity of enzymes. (i) The reductive citric acid cycle (Arnon-Buchanan cycle) is found in microaerophiles and anaerobes, such as green sulfur bacteria. In one complete turn of this cycle, four molecules of CO2 are fixed by the enzymes that are sensitive to oxygen, resulting in the production of one molecule of oxaloacetate, which is itself an intermediate of the cycle. (ii) The reductive acetyl-CoA pathway (Wood-Ljungdahl pathway) is found in strictly anaerobic bacteria and archaea (Proteobacteria, Planctomycetes, Spirochaetes, and Euryarchaeota), some of which are methane-forming. A bifunctional enzyme, carbon monoxide dehydrogenase/acetyl-CoA synthase, catalyzes the reactions from CO2 to CO and from CO2 to a methyl group, and then to generate acetyl-CoA. (iii) The 3-hydroxypropionate bicycle is found in some green non-sulphur bacteria of the family Chloroflexaceae. In one complete turn of this bicycle, three molecules of bicarbonate are converted into one molecule of pyruvate. In addition, this bicycle provides the secondary benefit of useful intermediates for biosynthesis: acetyl-CoA, glyoxylate, and succinyl-CoA. (iv) The hydroxypropionate-hydroxybutyrate cycle is found in aerobic Crenarchaeota, Acidianus, Metallosphaera, and Sulfolobales. Some of the intermediates and the carboxylation reactions are the same as in the 3-hydroxypropionate bicycle. One complete turn of this cycle generates two molecules of acetyl-CoA, one of which is reutilized in the the cycle and the other is removed for cell material biosynthesis. (v) The dicarboxylate-hydroxybutyrate cycle was named after its intermediates: succinate (a kind of dicarboxylate) and hydroxybutyrate. This cycle has been found only in Ignicoccus hospitals, a strictly anaerobic hyperthermophilic archaea. Recent genome study suggests that this cycle may exist in Desulfurococcales (to which Ignicoccus belongs) and Thermoproteales (a taxon close to the origin of archaea). The first half of the cycle, from acetyl-CoA to succinate-CoA, corresponds to the reductive citric acid cycle and the latter half of the cycle, from succinate-CoA to two molecules of acetyl-CoA, corresponds to the hydroxypropionate-hydroxybutyrate cycle.

Phosphate acetyltransferase-acetate kinase pathway, acetyl-CoA => acetate (module M00579, complete in this genome)
1. Acetyl-CoA <=> Acetyl phosphate. Acetyl-CoA + Orthophosphate <=> CoA + Acetyl phosphate (R00230, EC 2.3.1.8). Catalysed by phosphate acetyltransferase: STHERM_c08690.
2. Acetyl phosphate <=> Acetate. ATP + Acetate <=> ADP + Acetyl phosphate (R00315, EC 2.7.2.1). Catalysed by acetate kinase: STHERM_c18290.

Further reactions
* Acetyl-CoA => Malonyl-CoA. ATP + Acetyl-CoA + HCO3- <=> ADP + Orthophosphate + Malonyl-CoA (R00742, EC 6.4.1.2). Catalysed by acetyl-CoA carboxylase, biotin carboxylase subunit: STHERM_c08570; acetyl-CoA carboxylase carboxyl transferase subunit alpha: STHERM_c08590; acetyl-CoA carboxylase carboxyl transferase subunit beta: STHERM_c08580; acetyl-CoA carboxylase biotin carboxyl carrier protein: STHERM_c08560.
* Fumarate <=> (S)-Malate. (S)-Malate <=> Fumarate + H2O (R01082, EC 4.2.1.2). Catalysed by fumarate hydratase, class II: STHERM_c20680.
* Acetyl-CoA => Pyruvate. 2 Reduced ferredoxin + Acetyl-CoA + CO2 + 2 H+ <=> 2 Oxidized ferredoxin + Pyruvate + CoA (R01196, EC 1.2.7.1). Catalysed by pyruvate-ferredoxin/flavodoxin oxidoreductase: STHERM_c16630.
* Acetyl-CoA => Pyruvate. Pyruvate + CoA + Oxidized flavodoxin <=> Acetyl-CoA + CO2 + Reduced flavodoxin (R10866, EC 1.2.8.1). Catalysed by pyruvate-ferredoxin/flavodoxin oxidoreductase: STHERM_c16630.
* Pyruvate => Phosphoenolpyruvate. ATP + Pyruvate + Orthophosphate <=> AMP + Phosphoenolpyruvate + Diphosphate (R00206, EC 2.7.9.1). Catalysed by pyruvate, orthophosphate dikinase: STHERM_c04570.
* Pyruvate => Oxaloacetate. ATP + Pyruvate + HCO3- <=> ADP + Orthophosphate + Oxaloacetate (R00344, EC 6.4.1.1). Catalysed by pyruvate carboxylase subunit B: STHERM_c21570.
* 2-Oxoglutarate => Isocitrate. Isocitrate + NADP+ <=> 2-Oxoglutarate + CO2 + NADPH + H+ (R00267, EC 1.1.1.42). Catalysed by isocitrate dehydrogenase: STHERM_c18430.
* Isocitrate => cis-Aconitate. Isocitrate <=> cis-Aconitate + H2O (R01900, EC 4.2.1.3). Catalysed by aconitate hydratase A / 2-methylisocitrate dehydratase: STHERM_c20740.
* cis-Aconitate => Citrate. Citrate <=> cis-Aconitate + H2O (R01325, EC 4.2.1.3). Catalysed by aconitate hydratase A / 2-methylisocitrate dehydratase: STHERM_c20740.
* 10-Formyltetrahydrofolate => 5,10-Methenyltetrahydrofolate. 5,10-Methenyltetrahydrofolate + H2O <=> 10-Formyltetrahydrofolate + H+ (R01655, EC 3.5.4.9). Catalysed by methylenetetrahydrofolate dehydrogenase (NADP+) / methenyltetrahydrofolate cyclohydrolase: folD (STHERM_c09920).
* 5,10-Methenyltetrahydrofolate => 5,10-Methylenetetrahydrofolate. 5,10-Methylenetetrahydrofolate + NADP+ <=> 5,10-Methenyltetrahydrofolate + NADPH (R01220, EC 1.5.1.5). Catalysed by methylenetetrahydrofolate dehydrogenase (NADP+) / methenyltetrahydrofolate cyclohydrolase: folD.
* 5,10-Methylenetetrahydrofolate => 5-Methyltetrahydrofolate. 5-Methyltetrahydrofolate + NAD+ <=> 5,10-Methylenetetrahydrofolate + NADH + H+ (R07168, EC 1.5.1.54). Catalysed by methylenetetrahydrofolate reductase (NADH): STHERM_c21610.

Modules complete in this genome
* Phosphate acetyltransferase-acetate kinase pathway, acetyl-CoA => acetate (M00579)
